Organism: Triticum turgidum
Source: MapMan bin assignment (PLAZA 5.0)

Genes assigned to this bin (2):
- TRITD5Av1G250340
- TRITD4Bv1G199860

MapMan bin: RNA biosynthesis > RNA polymerase II-dependent transcription > transcription co-activation > MEDIATOR complex > regulatory kinase module > component MED12
Identifier: 15.3.4.4.4.1
Parent bin: RNA biosynthesis > RNA polymerase II-dependent transcription > transcription co-activation > MEDIATOR complex > regulatory kinase module
